MapMan bin: Protein biosynthesis > mRNA quality control > NMD Nonsense-Mediated Decay
Species: Prasinoderma coloniale
Database: MapMan bin assignment (PLAZA 5.0)
Identifier: 17.3.2
Parent bin: Protein biosynthesis > mRNA quality control
Child terms with annotated genes: Protein biosynthesis > mRNA quality control > NMD Nonsense-Mediated Decay > eRF1-eRF3 aberrant mRNA detection complex (2); Protein biosynthesis > mRNA quality control > NMD Nonsense-Mediated Decay > effector protein (UPF1) (1); Protein biosynthesis > mRNA quality control > NMD Nonsense-Mediated Decay > co-effector protein (UPF2) (1)

Protein biosynthesis > mRNA quality control > NMD Nonsense-Mediated Decay > eRF1-eRF3 aberrant mRNA detection complex (2):
PRCOL_00003265, PRCOL_00006751

Protein biosynthesis > mRNA quality control > NMD Nonsense-Mediated Decay > effector protein (UPF1) (1):
PRCOL_00001514

Protein biosynthesis > mRNA quality control > NMD Nonsense-Mediated Decay > co-effector protein (UPF2) (1):
- PRCOL_00005861
